DTDP-L-rhamnose biosynthesis in Roseiarcus fermentans

Class: Carbohydrate biosynthesis. Proteins placed by automatic annotation (unreviewed entries).

Member: dTDP-4-dehydrorhamnose 3,5-epimerase (EC 5.1.3.13). Genes: DFR50_105181 (A0A366FPI0)
  dTDP-4-dehydro-6-deoxy-alpha-D-glucose = dTDP-4-dehydro-beta-L-rhamnose [RHEA:16969]
Member: dTDP-4-dehydrorhamnose reductase (EC 1.1.1.133). Genes: DFR50_10850 (A0A366FLC1), DFR50_105180 (A0A366FPQ6)
  dTDP-beta-L-rhamnose + NADP(+) = dTDP-4-dehydro-beta-L-rhamnose + NADPH + H(+) [RHEA:21796]
